Gut microbiome atlas model msp_1284: Pyrimidine metabolism
Organism: unclassified Bacteroides (metagenomic species pangenome msp_1284)
31 reactions.
The model file names no subsystems; reactions are grouped by the subsystem or pathway that their identifiers have in BiGG, VMH, KEGG or MetaCyc, so a group may be only a fragment of its pathway.

1. Cytidine-5'-monophosphate phosphohydrolase (rxn00363), EC 3.1.3.5, 3.1.3.5
   H2O + CMP => Phosphate + H+ + Cytidine  (cytosol)

2. ATP:cytidine 5'-phosphotransferase (rxn00365), EC 2.7.1.48
   ATP + Cytidine => ADP + CMP  (cytosol)

3. UTP:cytidine 5'-phosphotransferase (rxn00368), EC 2.7.1.48
   UTP + Cytidine => UDP + CMP  (cytosol)

4. GTP:cytidine 5'-phosphotransferase (rxn00369), EC 2.7.1.48
   GTP + Cytidine => GDP + CMP  (cytosol)

5. ITP:cytidine 5'-phosphotransferase (rxn00707), EC 2.7.1.48
   ITP + Cytidine => CMP + IDP  (cytosol)

6. dGTP:cytidine 5'-phosphotransferase (rxn01510), EC 2.7.1.48
   dGTP + Cytidine => CMP + dGDP  (cytosol)

7. dUTP:cytidine 5'-phosphotransferase (rxn01706), EC 2.7.1.48
   dUTP + Cytidine => CMP + dUDP  (cytosol)

8. ATP:dTMP phosphotransferase (rxn01517), EC 2.7.4.4, 2.7.4.9
   ATP + dUMP <=> ADP + dUDP  (cytosol)

9. ATP:CMP phosphotransferase (rxn00364), EC 2.7.4.14
   ATP + CMP <=> ADP + CDP  (cytosol)

10. UTP:ammonia ligase(ADP-forming) (rxn00412), EC 6.3.4.2
   H2O + ATP + L-Glutamine + UTP => ADP + Phosphate + L-Glutamate + CTP + 2 H+  (cytosol)

11. Carbamoyl-phosphate:L-aspartate carbamoyltransferase (rxn01018), EC 2.1.3.2
   L-Aspartate + Carbamoylphosphate => Phosphate + 2 H+ + N-Carbamoyl-L-aspartate  (cytosol)

12. (S)-Dihydroorotate:(acceptor) oxidoreductase (rxn01361), EC 1.3.1.14, 1.3.99.11, 1.3.3.2
   NADH + H+ + Orotate => NAD + S-Dihydroorotate  (cytosol)

13. Orotidine-5'-phosphate:pyrophosphate phosphoribosyltransferase (rxn01362), EC 2.4.2.10
   PRPP + Orotate => PPi + Orotidylic acid  (cytosol)

14. Orotidine-5'-phosphate carboxy-lyase (rxn00710), EC 4.1.1.23
   H+ + Orotidylic acid <=> CO2 + UMP  (cytosol)

15. ATP:nucleoside-phosphate phosphotransferase (rxn00119), EC 2.7.4.4, 2.7.4.14, 2.7.4.22, 2.7.4.-
   ATP + UMP <=> ADP + UDP  (cytosol)

16. Uridine 5'-monophosphate phosphohydrolase (rxn00708), EC 3.1.3.5, 3.1.3.5
   H2O + UMP => Phosphate + H+ + Uridine  (cytosol)

17. ATP:uridine 5'-phosphotransferase (rxn00709), EC 2.7.1.48
   ATP + Uridine => ADP + UMP  (cytosol)

18. UTP:uridine 5'-phosphotransferase (rxn00712), EC 2.7.1.48
   UTP + Uridine => UDP + UMP  (cytosol)

19. GTP:uridine 5'-phosphotransferase (rxn00713), EC 2.7.1.48
   GTP + Uridine => GDP + UMP  (cytosol)

20. ITP:uridine 5'-phosphotransferase (rxn00715), EC 2.7.1.48
   ITP + Uridine => IDP + UMP  (cytosol)

21. Uridine:orthophosphate ribosyltransferase (rxn01366), EC 2.4.2.2, 2.4.2.3
   Phosphate + H+ + Uridine <=> Uracil + Ribose 1-phosphate  (cytosol)

22. UMP:pyrophosphate phosphoribosyltransferase (rxn00711), EC 2.4.2.9
   Uracil + PRPP => PPi + UMP  (cytosol)

23. deoxyuridine:orthophosphate 2-deoxy-D-ribosyltransferase (rxn01799), EC 2.4.2.1, 2.4.2.4, 2.4.2.23, 2.4.2.2
   Phosphate + H+ + Deoxyuridine <=> Uracil + deoxyribose-1-phosphate  (cytosol)

24. dGTP:uridine 5'-phosphotransferase (rxn01370), EC 2.7.1.48
   dGTP + Uridine => UMP + dGDP  (cytosol)

25. dUTP:uridine 5'-phosphotransferase (rxn01679), EC 2.7.1.48
   Uridine + dUTP => UMP + dUDP  (cytosol)

26. ATP:dTMP phosphotransferase (rxn01513), EC 2.7.4.12, 2.7.4.9
   ATP + dTMP <=> ADP + dTDP  (cytosol)

27. Ribonucleotide reductase: UTP (rxn05236), EC 1.17.4.2
   UTP + trdrd => H2O + dUTP + trdox  (cytosol)

28. dUTP nucleotidohydrolase (rxn01519), EC 3.6.1.19, 3.6.1.23
   H2O + dUTP => PPi + dUMP  (cytosol)

29. 5'-nucleotidase (dUMP) (rxn01521), EC 3.1.3.5, 3.1.3.5
   H2O + dUMP => Phosphate + H+ + Deoxyuridine  (cytosol)

30. ATP:deoxyuridine 5'-phosphotransferase (rxn01518), EC 2.7.1.21
   ATP + Deoxyuridine => ADP + dUMP  (cytosol)

31. 2'-Deoxyuridine 5'-diphosphate:oxidized-thioredoxin (rxn06075), EC 1.17.4.1
   UDP + trdrd => H2O + dUDP + trdox  (cytosol)